Organism: Oryza brachyantha
Source: MapMan bin assignment (PLAZA 5.0)

Genes assigned to this bin (1):
- LOC102701338 (protein PAIR1)

MapMan bin: Cell cycle organisation > mitosis and meiosis > meiotic recombination > meiotic double strand break initiation > accessory protein (PRD3/PAIR1)
Identifier: 13.3.5.2.4
Parent bin: Cell cycle organisation > mitosis and meiosis > meiotic recombination > meiotic double strand break initiation
